Pathway: Ether lipid metabolism - Vairimorpha necatrix
KEGG pathway vnx00565
Organism: Vairimorpha necatrix (Eukaryotes > Fungi > Fungi incertae sedis > Microsporidia)
The steps and any description are KEGG's general ones. This genome's genes are matched to them by orthology.
Only part of this genome's gene assignments is listed here.
Class: Metabolism > Lipid metabolism

Reactions:
  1-Organyl-2-lyso-sn-glycero-3-phosphocholine => 2-Acetyl-1-alkyl-sn-glycero-3-phosphocholine. Acetyl-CoA + 1-Organyl-2-lyso-sn-glycero-3-phosphocholine <=> CoA + 2-Acetyl-1-alkyl-sn-glycero-3-phosphocholine (R03437, EC 2.3.1.67). Catalysed by lysophospholipid acyltransferase: VNE69_03021.
